UDP-N-acetyl-alpha-D-glucosamine biosynthesis in Rhodnius neglectus

Class: Nucleotide-sugar biosynthesis. Proteins placed by automatic annotation (unreviewed entries).

Sub-pathway: N-acetyl-alpha-D-glucosamine 1-phosphate from alpha-D-glucosamine 6-phosphate (route I)
Step 1 of 2: glucosamine-phosphate N-acetyltransferase (EC 2.3.1.4). Genes: A0A0P4VWN3
  D-glucosamine 6-phosphate + acetyl-CoA = N-acetyl-D-glucosamine 6-phosphate + CoA + H(+) [RHEA:10292]

Sub-pathway: alpha-D-glucosamine 6-phosphate from D-fructose 6-phosphate
Step 1 of 1: glutamine--fructose-6-phosphate transaminase (isomerizing) (EC 2.6.1.16). Genes: A0A0N7Z9G6
  D-fructose 6-phosphate + L-glutamine = D-glucosamine 6-phosphate + L-glutamate [RHEA:13237]
